Histidine metabolism - Sphaerochaeta globosa
KEGG pathway sbu00340
Organism: Sphaerochaeta globosa (Prokaryotes > Bacteria > Spirochaetota > Sphaerochaeta)
Derived from the reference map by orthology, which does not show that the pathway is active here.
Class: Metabolism > Amino acid metabolism

## Histidine biosynthesis, PRPP => histidine (module M00026, complete in this genome)
Step 1: 5-Phospho-alpha-D-ribose 1-diphosphate <=> 1-(5-Phospho-D-ribosyl)-ATP. 1-(5-Phospho-D-ribosyl)-ATP + Diphosphate <=> ATP + 5-Phospho-alpha-D-ribose 1-diphosphate (R01071, EC 2.4.2.17). Catalysed by ATP phosphoribosyltransferase: SpiBuddy_0664.
Step 2: 1-(5-Phospho-D-ribosyl)-ATP => Phosphoribosyl-AMP. 1-(5-Phospho-D-ribosyl)-ATP + H2O <=> Phosphoribosyl-AMP + Diphosphate (R04035, EC 3.6.1.31). Catalysed by phosphoribosyl-AMP cyclohydrolase / phosphoribosyl-ATP pyrophosphohydrolase: SpiBuddy_0671.
Step 3: Phosphoribosyl-AMP => 5-(5-Phospho-D-ribosylaminoformimino)-1-(5-phosphoribosyl)-imidazole-4-carboxamide. Phosphoribosyl-AMP + H2O <=> 5-(5-Phospho-D-ribosylaminoformimino)-1-(5-phosphoribosyl)-imidazole-4-carboxamide (R04037, EC 3.5.4.19). Catalysed by phosphoribosyl-AMP cyclohydrolase / phosphoribosyl-ATP pyrophosphohydrolase: SpiBuddy_0671.
Step 4: 5-(5-Phospho-D-ribosylaminoformimino)-1-(5-phosphoribosyl)-imidazole-4-carboxamide <=> N-(5'-Phospho-D-1'-ribulosylformimino)-5-amino-1-(5''-phospho-D-ribosyl)-4-imidazolecarboxamide (R04640, EC 5.3.1.16). Catalysed by phosphoribosylformimino-5-aminoimidazole carboxamide ribotide isomerase: SpiBuddy_0669.
Step 5: N-(5'-Phospho-D-1'-ribulosylformimino)-5-amino-1-(5''-phospho-D-ribosyl)-4-imidazolecarboxamide => D-erythro-1-(Imidazol-4-yl)glycerol 3-phosphate. N-(5'-Phospho-D-1'-ribulosylformimino)-5-amino-1-(5''-phospho-D-ribosyl)-4-imidazolecarboxamide + L-Glutamine <=> D-erythro-1-(Imidazol-4-yl)glycerol 3-phosphate + 1-(5'-Phosphoribosyl)-5-amino-4-imidazolecarboxamide + L-Glutamate (R04558, EC 4.3.2.10). Catalysed by imidazole glycerol-phosphate synthase subunit HisF: SpiBuddy_0670; imidazole glycerol-phosphate synthase subunit HisH: SpiBuddy_0668.
Step 6: D-erythro-1-(Imidazol-4-yl)glycerol 3-phosphate => 3-(Imidazol-4-yl)-2-oxopropyl phosphate. D-erythro-1-(Imidazol-4-yl)glycerol 3-phosphate <=> 3-(Imidazol-4-yl)-2-oxopropyl phosphate + H2O (R03457, EC 4.2.1.19). Catalysed by imidazoleglycerol-phosphate dehydratase / histidinol-phosphatase: SpiBuddy_0667.
Step 7: 3-(Imidazol-4-yl)-2-oxopropyl phosphate <=> L-Histidinol phosphate. L-Histidinol phosphate + 2-Oxoglutarate <=> 3-(Imidazol-4-yl)-2-oxopropyl phosphate + L-Glutamate (R03243, EC 2.6.1.9). Catalysed by histidinol-phosphate aminotransferase: SpiBuddy_0666.
Step 8: L-Histidinol phosphate => L-Histidinol. L-Histidinol phosphate + H2O <=> L-Histidinol + Orthophosphate (R03013, EC 3.1.3.15). Catalysed by imidazoleglycerol-phosphate dehydratase / histidinol-phosphatase: SpiBuddy_0667; histidinol-phosphatase (PHP family): SpiBuddy_0644.
Step 9: L-Histidinol => L-Histidinal. L-Histidinol + NAD+ <=> L-Histidinal + NADH + H+ (R03012, EC 1.1.1.23). Catalysed by histidinol dehydrogenase: SpiBuddy_0665.
Step 10: L-Histidinal => L-Histidine. L-Histidinal + H2O + NAD+ <=> L-Histidine + NADH + H+ (R01163, EC 1.1.1.23). Catalysed by histidinol dehydrogenase: SpiBuddy_0665.

## Further reactions
  Imidazole-4-acetaldehyde => Imidazole-4-acetate. Imidazole-4-acetaldehyde + NAD+ + H2O <=> Imidazole-4-acetate + NADH + H+ (R04065, EC 1.2.1.3). Catalysed by aldehyde dehydrogenase (NAD+): SpiBuddy_1246.

## Modules complete in this genome
  Histidine biosynthesis, PRPP => histidine (M00026)
